# Carbohydrate metabolism > trehalose metabolism

Organism: Zoysia japonica ssp. nagirizaki
Source: MapMan bin assignment (PLAZA 5.0)

Carbohydrate metabolism > trehalose metabolism > trehalose-6-phosphate phosphatase (14):
- Zjn_sc00001.1.g03180.1.sm.mkhc
- Zjn_sc00007.1.g04430.1.am.mk
- Zjn_sc00007.1.g10110.1.sm.mkhc
- Zjn_sc00010.1.g00250.1.sm.mkhc
- Zjn_sc00018.1.g05930.1.sm.mkhc
- Zjn_sc00022.1.g00960.1.am.mk
- Zjn_sc00022.1.g06400.1.sm.mkhc
- Zjn_sc00039.1.g04850.1.sm.mkhc
- Zjn_sc00044.1.g02260.1.sm.mkhc
- Zjn_sc00044.1.g02270.1.am.mk
- Zjn_sc00049.1.g04180.1.am.mk
- Zjn_sc00091.1.g00260.1.sm.mkhc
- Zjn_sc00143.1.g00990.1.am.mk
- Zjn_sc00153.1.g00060.1.sm.mkhc

Carbohydrate metabolism > trehalose metabolism > trehalase (1):
Zjn_sc00047.1.g03950.1.am.mkhc

Identifier: 3.3
Parent bin: Carbohydrate metabolism
Child terms with annotated genes: Carbohydrate metabolism > trehalose metabolism > trehalose-6-phosphate phosphatase (14); Carbohydrate metabolism > trehalose metabolism > trehalase (1)
